AGORA2 Kandleria vitulina DSM 20405: Folate metabolism
Organism: Kandleria vitulina DSM 20405
19 reactions and 12 genes.
Reactions are grouped by the subsystem they have in other AGORA2 strains.

1. 4-amino-4-deoxychorismate synthase, EC 2.6.1.85
   chorismate + L-glutamine → 4-amino-4-deoxychorismate + L-glutamate  (cytoplasm)
   Genes: g.241318.CDS.1511

2. dihydrofolate synthase, EC 6.3.2.12
   ATP + Dihydropteroate + L-glutamate → ADP + 7,8-Dihydrofolate + proton + hydrogenphosphate  (cytoplasm)
   Genes: (g.241318.CDS.1516 or g.241318.CDS.741) and (g.241318.CDS.1516 or g.241318.CDS.741)

3. dihydrofolate reductase, EC 1.5.1.3
   7,8-Dihydrofolate + Nicotinamide adenine dinucleotide phosphate ⇌ Folate + Nicotinamide adenine dinucleotide phosphate - reduced  (cytoplasm)
   Genes: g.241318.CDS.542

4. Dihydrofolate Reductase, EC 1.5.1.3
   7,8-Dihydrofolate + proton + Nicotinamide adenine dinucleotide phosphate - reduced ⇌ Nicotinamide adenine dinucleotide phosphate + 5,6,7,8-Tetrahydrofolate  (cytoplasm)
   Genes: g.241318.CDS.542

5. TetrahydrofolateL-glutamate gamma-ligase (ADP-forming), EC 6.3.2.17
   ATP + L-glutamate + 5,6,7,8-Tetrahydrofolate → ADP + proton + hydrogenphosphate + Tetrahydrofolyl-[Glu](2)  (cytoplasm)
   Genes: (g.241318.CDS.1516 or g.241318.CDS.741) and (g.241318.CDS.741 or g.241318.CDS.1516)

6. Formate-Tetrahydrofolate Ligase, EC 6.3.2.17
   ATP + Formate + 5,6,7,8-Tetrahydrofolate → 10-Formyltetrahydrofolate + ADP + hydrogenphosphate  (cytoplasm)
   Genes: g.241318.CDS.29

7. Folylpolyglutamate Synthetase (10Fthf), EC 6.3.2.17
   10-Formyltetrahydrofolate + ATP + 4 L-glutamate → 10-formyltetrahydrofolate-[Glu](5) + ADP + 3 Water + proton + hydrogenphosphate  (cytoplasm)
   Genes: (g.241318.CDS.741 or g.241318.CDS.1516) and (g.241318.CDS.1516 or g.241318.CDS.741)

8. Methenyltetrahydrofolate Cyclohydrolase, EC 3.5.4.9
   Water + 5,10-Methenyltetrahydrofolate ⇌ 10-Formyltetrahydrofolate + proton  (cytoplasm)
   Genes: g.241318.CDS.29 or (g.241318.CDS.1677 and g.241318.CDS.1677)

9. Glutamate formiminotransferase (EC 2.1.2.5) @ Glutamate formyltransferase
   5-Formiminotetrahydrofolate + L-glutamate ⇌ N-Formimidoyl-L-glutamate + proton + 5,6,7,8-Tetrahydrofolate  (cytoplasm)
   Genes: g.241318.CDS.1446

10. Glycine Cleavage System, EC 2.1.2.10
   Glycine + Nicotinamide adenine dinucleotide + 5,6,7,8-Tetrahydrofolate → Carbon dioxide + 5,10-Methylenetetrahydrofolate + Nicotinamide adenine dinucleotide - reduced + Ammonium  (cytoplasm)
   Genes: g.241318.CDS.233

11. methylenetetrahydrofolate reductase NADPH2, EC 1.5.1.20
   5-Methyltetrahydrofolate + Nicotinamide adenine dinucleotide phosphate ⇌ 2 proton + 5,10-Methylenetetrahydrofolate + Nicotinamide adenine dinucleotide phosphate - reduced  (cytoplasm)
   Genes: g.241318.CDS.413

12. Methylenetetrahydrofolate Dehydrogenase (NADP), EC 1.5.1.5
   5,10-Methylenetetrahydrofolate + Nicotinamide adenine dinucleotide phosphate ⇌ 5,10-Methenyltetrahydrofolate + Nicotinamide adenine dinucleotide phosphate - reduced  (cytoplasm)
   Genes: g.241318.CDS.1677 and g.241318.CDS.1677

13. aminomethyltransferase
   5-formyltetrahydrofolate(2-) + proton ⇌ Water + 5,10-Methenyltetrahydrofolate  (cytoplasm)
   Genes: g.241318.CDS.233

14. Meso-diaminopimelate D-dehydrogenase, EC 1.4.1.16
   meso-2,6-Diaminoheptanedioate + Water + Nicotinamide adenine dinucleotide phosphate ⇌ proton + L-2-Amino-6-oxopimelate + Nicotinamide adenine dinucleotide phosphate - reduced + Ammonium  (cytoplasm)
   Genes: g.241318.CDS.1239

15. 5-Formethyltetrahydrofolate Cyclo-Ligase, EC 6.3.3.2
   5-formyltetrahydrofolate(2-) + ATP → ADP + 5,10-Methenyltetrahydrofolate + hydrogenphosphate  (cytoplasm)
   Genes: g.241318.CDS.1888

16. GTP 7, 8-8, 9-Dihydrolase, EC 3.5.4.16
   GTP + Water → Formamidopyrimidine nucleoside triphosphate  (cytoplasm)
   Genes: g.241318.CDS.1197

17. Formamidopyrimidine Nucleoside Triphosphate 7, 8-8, 9-Dihydrolase, EC 3.5.4.16
   Formamidopyrimidine nucleoside triphosphate + Water → 2,5-Diaminopyrimidine nucleoside triphosphate + Formate + proton  (cytoplasm)
   Genes: g.241318.CDS.1197

18. GTP 7, 8-8, 9-Dihydrolase, EC 3.5.4.16
   2,5-Diaminopyrimidine nucleoside triphosphate → 2,5-Diamino-6-(5-triphosphoryl-3,4-trihydroxy-2-oxopentyl)- amino-4-oxopyrimidine  (cytoplasm)
   Genes: g.241318.CDS.1197

19. 2-Amino-4-Hydroxy-6- (Erythro-1, 2, 3-Trihydroxypropyl) Dihydropteridine Triphosphate 7, 8-8, 9-Dihydrolase, EC 3.5.4.16
   7,8-dihydroneopterin 3-triphosphate(4-) + Water → 2,5-Diamino-6-(5-triphosphoryl-3,4-trihydroxy-2-oxopentyl)- amino-4-oxopyrimidine  (cytoplasm)
   Genes: g.241318.CDS.1197

Genes: g.241318.CDS.1511, g.241318.CDS.1239, g.241318.CDS.542, g.241318.CDS.1516, g.241318.CDS.741, g.241318.CDS.233, g.241318.CDS.1888, g.241318.CDS.29, g.241318.CDS.1446, g.241318.CDS.413, g.241318.CDS.1677, g.241318.CDS.1197